Chromatin organisation > DNA methylation > RNA-directed DNA methylation (RdDM) pathway > RNA polymerase-IV/V auxiliary factor (RDM4)
Brassica napus, MapMan bin assignment (PLAZA 5.0)

Identifier: 12.5.1.6
Parent bin: Chromatin organisation > DNA methylation > RNA-directed DNA methylation (RdDM) pathway

Genes assigned to this bin (4):
A04p23050, A05p15180, C04p20240, C04p59170
